RNA processing > organelle machinery > pre-mRNA splicing > mitochondrial RNA splicing
Phyllostachys edulis, MapMan bin assignment (PLAZA 5.0)

Identifier: 16.11.4.2
Parent bin: RNA processing > organelle machinery > pre-mRNA splicing
Child terms with annotated genes: RNA processing > organelle machinery > pre-mRNA splicing > mitochondrial RNA splicing > group-II intron splicing (21); RNA processing > organelle machinery > pre-mRNA splicing > mitochondrial RNA splicing > splicing factor (RUG3) (2); RNA processing > organelle machinery > pre-mRNA splicing > mitochondrial RNA splicing > splicing factor (ABO5) (1); RNA processing > organelle machinery > pre-mRNA splicing > mitochondrial RNA splicing > splicing factor (MTL1) (1); RNA processing > organelle machinery > pre-mRNA splicing > mitochondrial RNA splicing > splicing factor (SLO3) (1); RNA processing > organelle machinery > pre-mRNA splicing > mitochondrial RNA splicing > splicing factor (CFM9) (2)

RNA processing > organelle machinery > pre-mRNA splicing > mitochondrial RNA splicing > group-II intron splicing (21):
PH02Gene01482, PH02Gene02802, PH02Gene02863, PH02Gene03631, PH02Gene07617, PH02Gene08259, PH02Gene09615, PH02Gene10654, PH02Gene12283, PH02Gene13688, PH02Gene13729, PH02Gene14164, PH02Gene15202, PH02Gene28705, PH02Gene36876, PH02Gene38741, PH02Gene39557, PH02Gene42611, PH02Gene46253, PH02Gene46357, PH02Gene47175

RNA processing > organelle machinery > pre-mRNA splicing > mitochondrial RNA splicing > splicing factor (RUG3) (2):
- PH02Gene09325
- PH02Gene36153

RNA processing > organelle machinery > pre-mRNA splicing > mitochondrial RNA splicing > splicing factor (ABO5) (1):
PH02Gene05327

RNA processing > organelle machinery > pre-mRNA splicing > mitochondrial RNA splicing > splicing factor (MTL1) (1):
PH02Gene39725

RNA processing > organelle machinery > pre-mRNA splicing > mitochondrial RNA splicing > splicing factor (SLO3) (1):
PH02Gene05423

RNA processing > organelle machinery > pre-mRNA splicing > mitochondrial RNA splicing > splicing factor (CFM9) (2):
- PH02Gene33037
- PH02Gene17385
